MapMan bin: Redox homeostasis > thiol-based redox regulation > thioredoxin reductase activities > ferredoxin-dependent thioredoxin reductase (FTR) complex > subunit alpha
Species: Citrus clementina
Database: MapMan bin assignment (PLAZA 5.0)
Identifier: 10.4.1.2.1
Parent bin: Redox homeostasis > thiol-based redox regulation > thioredoxin reductase activities > ferredoxin-dependent thioredoxin reductase (FTR) complex

Genes assigned to this bin (1):
- LOC18050600 (ferredoxin-thioredoxin reductase, variable chain)
